Peptidoglycan biosynthesis - Paenibacillus aurantius
KEGG pathway paun00550
Organism: Paenibacillus aurantius (Prokaryotes > Bacteria > Bacilli > Paenibacillus)
Derived from the reference map by orthology, which does not show that the pathway is active here.
Class: Metabolism > Glycan biosynthesis and metabolism

Peptidoglycan is a macromolecule made of long aminosugar strands cross-linked by short peptides. It forms the cell wall in bacteria surrounding the cytoplasmic membrane. The glycan strands are typically comprised of repeating N-acetylglucosamine (GlcNAc) and N-acetylmuramic acid (MurNAc) disaccharides. Each MurNAc is linked to a peptide of three to five amino acid residues. Disaccharide subunits are first assembled on the cytoplasmic side of the bacterial membrane on a polyisoprenoid anchor (lipid I and II). Polymerization of disaccharide subunits by transglycosylases and cross-linking of glycan strands by transpeptidases occur on the other side of the membrane. Bacterial cell wall biosynthesis inhibitors form a major class of antibiotics.

## Reactions
* UDP-N-acetyl-alpha-D-glucosamine => UDP-N-acetyl-3-(1-carboxyvinyl)-D-glucosamine. Phosphoenolpyruvate + UDP-N-acetyl-alpha-D-glucosamine <=> UDP-N-acetyl-3-(1-carboxyvinyl)-D-glucosamine + Orthophosphate (R00660, EC 2.5.1.7). Catalysed by UDP-N-acetylglucosamine 1-carboxyvinyltransferase: murA (MJA45_00380), murA (MJA45_11025), murA (MJA45_15985), MJA45_26170.
* UDP-N-acetyl-3-(1-carboxyvinyl)-D-glucosamine => UDP-N-acetylmuramate. UDP-N-acetylmuramate + NAD+ <=> UDP-N-acetyl-3-(1-carboxyvinyl)-D-glucosamine + NADH + H+ (R03191, EC 1.3.1.98). Catalysed by UDP-N-acetylmuramate dehydrogenase: murB (MJA45_11020).
* UDP-N-acetylmuramate => UDP-N-acetylmuramoyl-L-alanine. ATP + UDP-N-acetylmuramate + L-Alanine <=> ADP + Orthophosphate + UDP-N-acetylmuramoyl-L-alanine (R03193, EC 6.3.2.8). Catalysed by UDP-N-acetylmuramate--alanine ligase: murC (MJA45_08040).
* UDP-N-acetylmuramoyl-L-alanine => UDP-N-acetylmuramoyl-L-alanyl-D-glutamate. ATP + UDP-N-acetylmuramoyl-L-alanine + D-Glutamate <=> ADP + Orthophosphate + UDP-N-acetylmuramoyl-L-alanyl-D-glutamate (R02783, EC 6.3.2.9). Catalysed by UDP-N-acetylmuramoylalanine--D-glutamate ligase: murD (MJA45_11005).
* UDP-N-acetylmuramoyl-L-alanyl-gamma-D-glutamyl-L-lysine + D-Alanyl-D-alanine => UDPMurNAc(oyl-L-Ala-D-gamma-Glu-L-Lys-D-Ala-D-Ala). ATP + UDP-N-acetylmuramoyl-L-alanyl-gamma-D-glutamyl-L-lysine + D-Alanyl-D-alanine <=> ADP + Orthophosphate + UDPMurNAc(oyl-L-Ala-D-gamma-Glu-L-Lys-D-Ala-D-Ala) (R04573, EC 6.3.2.10). Catalysed by UDP-N-acetylmuramoyl-tripeptide--D-alanyl-D-alanine ligase: murF (MJA45_01740), murF (MJA45_10995).
* UDPMurNAc(oyl-L-Ala-D-gamma-Glu-L-Lys-D-Ala-D-Ala) + di-trans,poly-cis-Undecaprenyl phosphate => MurAc(oyl-L-Ala-D-gamma-Glu-L-Lys-D-Ala-D-Ala)-diphospho-undecaprenol. UDPMurNAc(oyl-L-Ala-D-gamma-Glu-L-Lys-D-Ala-D-Ala) + di-trans,poly-cis-Undecaprenyl phosphate <=> UMP + MurAc(oyl-L-Ala-D-gamma-Glu-L-Lys-D-Ala-D-Ala)-diphospho-undecaprenol (R05629, EC 2.7.8.13). Catalysed by phospho-N-acetylmuramoyl-pentapeptide-transferase: mraY (MJA45_11000), mraY (MJA45_28310).
* MurAc(oyl-L-Ala-D-gamma-Glu-L-Lys-D-Ala-D-Ala)-diphospho-undecaprenol => Undecaprenyl-diphospho-N-acetylmuramoyl-(N-acetylglucosamine)-L-alanyl-gamma-D-glutamyl-L-lysyl-D-alanyl-D-alanine. MurAc(oyl-L-Ala-D-gamma-Glu-L-Lys-D-Ala-D-Ala)-diphospho-undecaprenol + UDP-N-acetyl-alpha-D-glucosamine <=> Undecaprenyl-diphospho-N-acetylmuramoyl-(N-acetylglucosamine)-L-alanyl-gamma-D-glutamyl-L-lysyl-D-alanyl-D-alanine + UDP (R05662, EC 2.4.1.227). Catalysed by UDP-N-acetylglucosamine--N-acetylmuramyl-(pentapeptide) pyrophosphoryl-undecaprenol N-acetylglucosamine transferase: murG (MJA45_11015), MJA45_24325.
* UDP-N-acetylmuramoyl-L-alanyl-D-glutamate => UDP-N-acetylmuramoyl-L-alanyl-gamma-D-glutamyl-meso-2,6-diaminopimelate. ATP + UDP-N-acetylmuramoyl-L-alanyl-D-glutamate + meso-2,6-Diaminoheptanedioate <=> ADP + Orthophosphate + UDP-N-acetylmuramoyl-L-alanyl-gamma-D-glutamyl-meso-2,6-diaminopimelate (R02788, EC 6.3.2.13). Catalysed by UDP-N-acetylmuramoyl-L-alanyl-D-glutamate--2,6-diaminopimelate ligase: MJA45_10990, MJA45_14495.
* UDP-N-acetylmuramoyl-L-alanyl-gamma-D-glutamyl-meso-2,6-diaminopimelate + D-Alanyl-D-alanine => UDP-N-acetylmuramoyl-L-alanyl-D-glutamyl-6-carboxy-L-lysyl-D-alanyl-D-alanine. ATP + UDP-N-acetylmuramoyl-L-alanyl-gamma-D-glutamyl-meso-2,6-diaminopimelate + D-Alanyl-D-alanine <=> ADP + Orthophosphate + UDP-N-acetylmuramoyl-L-alanyl-D-glutamyl-6-carboxy-L-lysyl-D-alanyl-D-alanine (R04617, EC 6.3.2.10). Catalysed by UDP-N-acetylmuramoyl-tripeptide--D-alanyl-D-alanine ligase: murF.
* UDP-N-acetylmuramoyl-L-alanyl-D-glutamyl-6-carboxy-L-lysyl-D-alanyl-D-alanine + di-trans,poly-cis-Undecaprenyl phosphate => Undecaprenyl-diphospho-N-acetylmuramoyl-L-alanyl-D-glutamyl-meso-2,6-diaminopimeloyl-D-alanyl-D-alanine. UDP-N-acetylmuramoyl-L-alanyl-D-glutamyl-6-carboxy-L-lysyl-D-alanyl-D-alanine + di-trans,poly-cis-Undecaprenyl phosphate <=> UMP + Undecaprenyl-diphospho-N-acetylmuramoyl-L-alanyl-D-glutamyl-meso-2,6-diaminopimeloyl-D-alanyl-D-alanine (R05630, EC 2.7.8.13). Catalysed by phospho-N-acetylmuramoyl-pentapeptide-transferase: mraY.
* Undecaprenyl-diphospho-N-acetylmuramoyl-L-alanyl-D-glutamyl-meso-2,6-diaminopimeloyl-D-alanyl-D-alanine => Undecaprenyl-diphospho-N-acetylmuramoyl-(N-acetylglucosamine)-L-alanyl-D-glutamyl-meso-2,6-diaminopimeloyl-D-alanyl-D-alanine. Undecaprenyl-diphospho-N-acetylmuramoyl-L-alanyl-D-glutamyl-meso-2,6-diaminopimeloyl-D-alanyl-D-alanine + UDP-N-acetyl-alpha-D-glucosamine <=> Undecaprenyl-diphospho-N-acetylmuramoyl-(N-acetylglucosamine)-L-alanyl-D-glutamyl-meso-2,6-diaminopimeloyl-D-alanyl-D-alanine + UDP (R05032, EC 2.4.1.227). Catalysed by UDP-N-acetylglucosamine--N-acetylmuramyl-(pentapeptide) pyrophosphoryl-undecaprenol N-acetylglucosamine transferase: murG, MJA45_24325.
* UDP-N-acetyl-3-(1-carboxyvinyl)-D-glucosamine => UDP-N-acetylmuramate. UDP-N-acetylmuramate + NADP+ <=> UDP-N-acetyl-3-(1-carboxyvinyl)-D-glucosamine + NADPH + H+ (R03192, EC 1.3.1.98). Catalysed by UDP-N-acetylmuramate dehydrogenase: murB.
* D-Alanine <=> D-Alanyl-D-alanine. ATP + 2 D-Alanine <=> ADP + Orthophosphate + D-Alanyl-D-alanine (R01150, EC 6.3.2.4). Catalysed by D-alanine-D-alanine ligase: MJA45_03390.
* trans,trans-Farnesyl diphosphate => di-trans,poly-cis-Undecaprenyl diphosphate. trans,trans-Farnesyl diphosphate + 8 Isopentenyl diphosphate <=> di-trans,poly-cis-Undecaprenyl diphosphate + 8 Diphosphate (R06447, EC 2.5.1.31). Catalysed by undecaprenyl diphosphate synthase: MJA45_12330.
* di-trans,poly-cis-Undecaprenyl diphosphate => di-trans,poly-cis-Undecaprenyl phosphate. di-trans,poly-cis-Undecaprenyl diphosphate + H2O <=> di-trans,poly-cis-Undecaprenyl phosphate + Orthophosphate (R05627, EC 3.6.1.27). Catalysed by undecaprenyl-diphosphatase: MJA45_15370, MJA45_20505; undecaprenyl-diphosphatase: MJA45_09320.

## Other genes on the map
* MJA45_05450: PBP1A family penicillin-binding protein [K05366; EC 2.4.99.28, 3.4.16.4]
* MJA45_11645: transglycosylase domain-containing protein [K05366; EC 2.4.99.28, 3.4.16.4]
* MJA45_05725: PBP1A family penicillin-binding protein [K12555; EC 2.4.99.28, 3.4.16.4]
* MJA45_16110: PBP1A family penicillin-binding protein [K12555; EC 2.4.99.28, 3.4.16.4]
* MJA45_26650: PBP1A family penicillin-binding protein [K12555; EC 2.4.99.28, 3.4.16.4]
* MJA45_26220: PBP1A family penicillin-binding protein [K21464; EC 2.4.99.28, 3.4.16.4]
* spoVE (MJA45_11010): stage V sporulation protein E [K03588; EC 2.4.99.28]
* ftsW (MJA45_11690): putative lipid II flippase FtsW [K03588; EC 2.4.99.28]
* MJA45_08095: FtsW/RodA/SpoVE family cell cycle protein [K05837; EC 2.4.99.28]
* MJA45_10980: penicillin-binding transpeptidase domain-containing protein [K08724]
* MJA45_10985: stage V sporulation protein
* (sporulation-specific: penicillin-binding protein)
* MJA45_00070: D-alanyl-D-alanine carboxypeptidase family protein [K07258; EC 3.4.16.4]
* MJA45_01900: D-alanyl-D-alanine carboxypeptidase family protein [K07258; EC 3.4.16.4]
* MJA45_17020: D-alanyl-D-alanine carboxypeptidase family protein [K07258; EC 3.4.16.4]
* MJA45_17115: D-alanyl-D-alanine carboxypeptidase family protein [K07258; EC 3.4.16.4]
* MJA45_06995: D-alanyl-D-alanine carboxypeptidase family protein [K07260; EC 3.4.17.14]
